Organism: Ramularia collo-cygni. Proteins placed by automatic annotation (unreviewed entries).

Member: gluconokinase (EC 2.7.1.12). Genes: RCC_10293 (A0A2D3VQU5)
  D-gluconate + ATP = 6-phospho-D-gluconate + ADP + H(+) [RHEA:19433]

Pathway: D-gluconate degradation (carbohydrate acid metabolism) in Ramularia collo-cygni.
